Biotin biosynthesis in Pseudobythopirellula maris

Class: Cofactor biosynthesis. Proteins placed by automatic annotation (unreviewed entries).

Sub-pathway: 7,8-diaminononanoate from 8-amino-7-oxononanoate (SAM route)
Step 1 of 1: adenosylmethionine--8-amino-7-oxononanoate transaminase (EC 2.6.1.62). Genes: bioA (Mal64_00680, A0A5C5ZQG5)
  (8S)-8-amino-7-oxononanoate + S-adenosyl-L-methionine = S-adenosyl-4-methylsulfanyl-2-oxobutanoate + (7R,8S)-7,8-diammoniononanoate [RHEA:16861]

Sub-pathway: biotin from 7,8-diaminononanoate
Step 1 of 2: dethiobiotin synthase (EC 6.3.3.3). Genes: bioD1 (Mal64_13770, A0A5C5ZVA4)
  (7R,8S)-7,8-diammoniononanoate + CO2 + ATP = (4R,5S)-dethiobiotin + ADP + phosphate + 3 H(+) [RHEA:15805]
  (7R,8S)-8-amino-7-(carboxyamino)nonanoate + ATP = (4R,5S)-dethiobiotin + ADP + phosphate + H(+) [RHEA:63684]
Step 2 of 2: biotin synthase (EC 2.8.1.6). Genes: bioB (Mal64_37270, A0A5C5ZIR7)
  (4R,5S)-dethiobiotin + (sulfur carrier)-SH + 2 reduced [2Fe-2S]-[ferredoxin] + 2 S-adenosyl-L-methionine = (sulfur carrier)-H + biotin + 2 5'-deoxyadenosine + 2 L-methionine + 2 oxidized [2Fe-2S]-[ferredoxin] [RHEA:22060]

Not placed at a step:
Member: 8-amino-7-oxononanoate synthase (EC 2.3.1.47). Genes: bioF_2 (Mal64_16740, A0A5C5ZLZ4)
  6-carboxyhexanoyl-[ACP] + L-alanine + H(+) = (8S)-8-amino-7-oxononanoate + holo-[ACP] + CO2 [RHEA:42288]
